MapMan bin: Protein translocation > peroxisome > PEX19 insertion system > PEX3-recruiting component PEX16
Species: Oropetium thomaeum
Database: MapMan bin assignment (PLAZA 5.0)
Identifier: 23.4.2.3
Parent bin: Protein translocation > peroxisome > PEX19 insertion system

Genes assigned to this bin (1):
- Ot_Chr1_g14211
